Chorismate biosynthesis in Cohnella lubricantis

Class: Metabolic intermediate biosynthesis. Proteins placed by automatic annotation (unreviewed entries).

Sub-pathway: chorismate from D-erythrose 4-phosphate and phosphoenolpyruvate
Step 2 of 7: 3-dehydroquinate synthase (EC 4.2.3.4). Genes: aroB (H4Q31_10495, A0A841TCL7)
  7-phospho-2-dehydro-3-deoxy-D-arabino-heptonate = 3-dehydroquinate + phosphate [RHEA:21968]
Step 3 of 7: 3-dehydroquinate dehydratase (EC 4.2.1.10). Genes: aroQ (H4Q31_03645, A0A841TBM6)
  3-dehydroquinate = 3-dehydroshikimate + H2O [RHEA:21096]
Step 4 of 7: shikimate dehydrogenase (NADP(+)) (EC 1.1.1.25). Genes: aroE (H4Q31_00390, A0A841T777)
  shikimate + NADP(+) = 3-dehydroshikimate + NADPH + H(+) [RHEA:17737]
Step 5 of 7: shikimate kinase (EC 2.7.1.71). Genes: aroK (H4Q31_07940, A0A841TE50)
  shikimate + ATP = 3-phosphoshikimate + ADP + H(+) [RHEA:13121]
Step 6 of 7: 3-phosphoshikimate 1-carboxyvinyltransferase (EC 2.5.1.19). Genes: aroA (H4Q31_07930, A0A841TB51), aroA (H4Q31_20030, A0A841THF3)
  3-phosphoshikimate + phosphoenolpyruvate = 5-O-(1-carboxyvinyl)-3-phosphoshikimate + phosphate [RHEA:21256]
Step 7 of 7: chorismate synthase (EC 4.2.3.5). Genes: aroC (H4Q31_10490, A0A841T8X8)
  5-O-(1-carboxyvinyl)-3-phosphoshikimate = chorismate + phosphate [RHEA:21020]
